Pyridoxine 5'-phosphate biosynthesis in Thermaurantimonas aggregans

Class: Cofactor biosynthesis. Proteins placed by automatic annotation (unreviewed entries).

Sub-pathway: pyridoxine 5'-phosphate from D-erythrose 4-phosphate
Step 3 of 5: phosphoserine transaminase (EC 2.6.1.52). Genes: serC (JCM31826_10090, A0A401XKG0)
  O-phospho-L-serine + 2-oxoglutarate = 3-phosphooxypyruvate + L-glutamate [RHEA:14329]
  4-(phosphooxy)-L-threonine + 2-oxoglutarate = (R)-3-hydroxy-2-oxo-4-phosphooxybutanoate + L-glutamate [RHEA:16573]
Step 5 of 5: pyridoxine 5'-phosphate synthase (EC 2.6.99.2). Genes: pdxJ (JCM31826_19870, A0A401XNC6)
  3-amino-2-oxopropyl phosphate + 1-deoxy-D-xylulose 5-phosphate = pyridoxine 5'-phosphate + phosphate + 2 H2O + H(+) [RHEA:15265]
